A KEGG organism pathway
Organism: Diospyros lotus (date-plum) (Eukaryotes > Plants > Eudicots > Ebony family)
Derived from the reference map by orthology, which does not show that the pathway is active here.
Only part of this genome's gene assignments is listed here.

Reactions
* Pelargonidin => Pelargonidin 3-O-glucoside. Pelargonidin + UDP-glucose <=> Pelargonidin 3-O-glucoside + UDP (R06534, EC 2.4.1.115). Catalysed by anthocyanidin 3-O-glucosyltransferase: 127805650, 127806904.
* Pelargonidin 3-O-glucoside => Pelargonidin 3-O-sophoroside. Pelargonidin 3-O-glucoside + UDP-glucose <=> Pelargonidin 3-O-sophoroside + UDP (R07877, EC 2.4.1.297). Catalysed by anthocyanidin 3-O-glucoside 2''-O-glucosyltransferase: 127812291, 127812292.
* Cyanidin => Cyanidin 3-O-glucoside. Cyanidin + UDP-glucose <=> Cyanidin 3-O-glucoside + UDP (R06535, EC 2.4.1.115). Catalysed by anthocyanidin 3-O-glucosyltransferase: 127805650, 127806904.
* Cyanidin 3-O-glucoside => Cyanidin 3-O-sophoroside. Cyanidin 3-O-glucoside + UDP-glucose <=> Cyanidin 3-O-sophoroside + UDP (R07878, EC 2.4.1.297). Catalysed by anthocyanidin 3-O-glucoside 2''-O-glucosyltransferase: 127812291, 127812292.
* Delphinidin => Delphinidin 3-O-glucoside. Delphinidin + UDP-glucose <=> Delphinidin 3-O-glucoside + UDP (R06536, EC 2.4.1.115). Catalysed by anthocyanidin 3-O-glucosyltransferase: 127805650, 127806904.
* Delphinidin 3-O-glucoside => Delphinidin 3-O-sophoroside. Delphinidin 3-O-glucoside + UDP-glucose <=> Delphinidin 3-O-sophoroside + UDP (R07879, EC 2.4.1.297). Catalysed by anthocyanidin 3-O-glucoside 2''-O-glucosyltransferase: 127812291, 127812292.

The pathway described above: Anthocyanin biosynthesis - Diospyros lotus (date-plum)
KEGG pathway dlt00942
Class: Metabolism > Biosynthesis of other secondary metabolites
